Murein Biosynthesis in Thermobacillus composti KWC4
Subsystem of EMBL GEMs Thermobacillus composti KWC4, a genome-scale metabolic model of Thermobacillus composti KWC4. It holds 5 reactions and 5 genes.
The model file names no subsystems; reactions are grouped by the subsystem or pathway that their identifiers have in BiGG, VMH, KEGG or MetaCyc, so a group may be only a fragment of its pathway.

1. Murein polymerizing transglycosylase (MPTG)
   2 Undecaprenyl-diphospho-N-acetylmuramoyl-(N-acetylglucosamine)-L-ala-D-glu-meso-2,6-diaminopimeloyl-D-ala-D-ala [cytosol] => 2 H+ [cytosol] + 2 Undecaprenyl diphosphate [cytosol] + Two linked disacharide pentapeptide murein units (uncrosslinked, middle of chain) [periplasm]
   Genes: WP_015255178.1 or WP_015256315.1

2. Murein crosslinking transpeptidase 1A:(A2pm->D-ala) (periplasm) (MCTP1App)
   Two linked disacharide pentapeptide murein units (uncrosslinked, middle of chain) => D-Alanine + Two disacharide linked murein units, pentapeptide crosslinked tetrapeptide (A2pm->D-ala) (middle of chain)  (periplasm)
   Genes: WP_015253807.1

3. Murein D,D-carboxypeptidase (murein5px4p) (periplasm) (MDDCP1pp), EC 3.4.16.4
   H2O + Two disacharide linked murein units, pentapeptide crosslinked tetrapeptide (A2pm->D-ala) (middle of chain) => D-Alanine + Two disacharide linked murein units, tetrapeptide corsslinked tetrapeptide (A2pm->D-ala) (middle of chain)  (periplasm)
   Genes: WP_015254777.1 or WP_015256397.1

4. Murein D,D-carboxypeptidase (murein5p5p) (periplasm) (MDDCP3pp), EC 3.4.16.4
   H2O + Two linked disacharide pentapeptide murein units (uncrosslinked, middle of chain) => D-Alanine + Two linked disacharide pentapeptide and tetrapeptide murein units (uncrosslinked, middle of chain)  (periplasm)
   Genes: WP_015254777.1 or WP_015256397.1

5. Murein D,D-carboxypeptidase (murein5p4p) (periplasm) (MDDCP4pp), EC 3.4.16.4
   H2O + Two linked disacharide pentapeptide and tetrapeptide murein units (uncrosslinked, middle of chain) => D-Alanine + Two linked disacharide tetrapeptide murein units (uncrosslinked, middle of chain)  (periplasm)
   Genes: WP_015254777.1 or WP_015256397.1

Genes: WP_015253807.1, WP_015254777.1, WP_015256397.1, WP_015255178.1, WP_015256315.1